Urea cycle in Brucella pseudogrignonensis

Class: Nitrogen metabolism. Proteins placed by automatic annotation (unreviewed entries).

Sub-pathway: L-ornithine and urea from L-arginine
Step 1 of 1: arginase (EC 3.5.3.1). Genes: rocF (CEV34_0652, A0A256GRJ0)
  L-arginine + H2O = urea + L-ornithine [RHEA:20569]
